Organism: Lactobacillus helveticus CIRM-BIA 953. Proteins placed by automatic annotation (unreviewed entries).

Sub-pathway: XMP from xanthine
Step 1 of 1: xanthine phosphoribosyltransferase (EC 2.4.2.22). Genes: xpt (LHCIRMBIA953_00539, U4QM50)
  XMP + diphosphate = xanthine + 5-phospho-alpha-D-ribose 1-diphosphate [RHEA:10800]

Pathway: XMP biosynthesis via salvage pathway (purine metabolism) in Lactobacillus helveticus CIRM-BIA 953.
